Dimethylallyl diphosphate biosynthesis in Corynebacterium glaucum

Class: Isoprenoid biosynthesis. Proteins placed by automatic annotation (unreviewed entries).

Sub-pathway: dimethylallyl diphosphate from (2E)-4-hydroxy-3-methylbutenyl diphosphate
Step 1 of 1: 4-hydroxy-3-methylbut-2-enyl diphosphate reductase (EC 1.17.7.4). Genes: ispH (CGLAU_04445, A0A1Q2HVK1)
  dimethylallyl diphosphate + 2 oxidized [2Fe-2S]-[ferredoxin] + H2O = (2E)-4-hydroxy-3-methylbut-2-enyl diphosphate + 2 reduced [2Fe-2S]-[ferredoxin] + 2 H(+) [RHEA:24825]
  isopentenyl diphosphate + 2 oxidized [2Fe-2S]-[ferredoxin] + H2O = (2E)-4-hydroxy-3-methylbut-2-enyl diphosphate + 2 reduced [2Fe-2S]-[ferredoxin] + 2 H(+) [RHEA:24488]

Sub-pathway: dimethylallyl diphosphate from isopentenyl diphosphate
Step 1 of 1: isopentenyl-diphosphate Delta-isomerase (EC 5.3.3.2). Genes: idi (CGLAU_09465, A0A1Q2HYD3)
  isopentenyl diphosphate = dimethylallyl diphosphate [RHEA:23284]
